Protein lipoylation via exogenous pathway in Bombyx mandarina

Class: Protein modification. Proteins placed by automatic annotation (unreviewed entries).

Other members. Genes: LOC114252988 (A0A6J2KRC6)
